Carbohydrate-active enzymes of one genome, by CAZy family (locus or protein name [GenBank protein]).
Glycoside Hydrolases (GH) in 21 proteins; GlycosylTransferases (GT) in 28 proteins; Carbohydrate Esterases (CE) in 2 proteins; Carbohydrate-Binding Modules (CBM) in 5 proteins

GH1 (2): P1289_06955 (AscB) [XKL21989.1]; P1289_09260 [XKL22432.1]
GH2 (2): P1289_07070 [XKL22012.1]; P1289_08860 (UidA) [XKL22354.1]
GH3 (1): P1289_08865 [XKL22355.1]
GH4 (1): P1289_05915 [XKL24259.1]
GH13 (2): P1289_00015 [XKL23153.1]; P1289_05330 (TreC) [XKL24150.1]
GH25 (1): P1289_05875 [XKL24251.1]
GH32 (1): P1289_11060 [XKL22766.1]
GH73 (4): P1289_11995 [XKL22910.1]; P1289_02345 [XKL23603.1]; P1289_09845 [XKL22543.1]; P1289_13310 [XKL24473.1]
GH120 (1): P1289_06615 [XKL21930.1]
GH170 (1): P1289_09800 [XKL22535.1]
GHnc (5): P1289_09190 [XKL22418.1]; P1289_10795 [XKL22720.1]; P1289_07235 [XKL22042.1]; P1289_07230 [XKL22041.1]; P1289_08375 [XKL22258.1]
GT1 (1): P1289_06575 [XKL21924.1]
GT2 (11): P1289_03665 [XKL23853.1]; P1289_04740 [XKL24063.1]; P1289_06385 [XKL24346.1]; P1289_06375 [XKL24344.1]; P1289_07130 [XKL22024.1]; P1289_01840 [XKL23504.1]; P1289_08565 [XKL22295.1]; P1289_07770 [XKL22145.1]; P1289_03990 [XKL23918.1]; P1289_06910 [XKL21982.1]; P1289_04735 [XKL24062.1]
GT4 (4): P1289_09510 [XKL22482.1]; P1289_00215 (BshA) [XKL23191.1]; P1289_13380 (GtfA) [XKL24454.1]; P1289_00710 [XKL23288.1]
GT8 (1): P1289_13375 (GtfB) [XKL24453.1]
GT26 (1): P1289_04010 [XKL23922.1]
GT28 (2): P1289_00390 [XKL23225.1]; P1289_02530 [XKL23636.1]
GT51 (3): P1289_12195 [XKL22947.1]; P1289_00255 [XKL23199.1]; P1289_11435 (SgtB) [XKL22837.1]
GT119 (4): P1289_11725 [XKL22865.1]; P1289_10850 [XKL22729.1]; P1289_06140 [XKL24302.1]; P1289_02030 [XKL23541.1]
GTnc (1): P1289_04795 [XKL24073.1]
CE9 (1): P1289_03680 (NagA) [XKL23856.1]
CEnc (1): P1289_04750 [XKL24065.1]
CBM50 (1): P1289_00115 (EbpS) [XKL23171.1]
CBM50+CBM50 (2): P1289_03885 [XKL23897.1]; P1289_03410 [XKL23806.1]
CBM50+CBM50+CBM50 (2): P1289_05830 [XKL24242.1]; P1289_05385 [XKL24160.1]

Together, these records describe Staphylococcus xylosus H-1.